MapMan bin: Protein translocation > nucleus > nucleocytoplasmic transport > nuclear pore complex (NPC) > central subcomplex > nucleoporin (NUP62)
Species: Amborella trichopoda
Database: MapMan bin assignment (PLAZA 5.0)
Identifier: 23.5.1.1.6.2
Parent bin: Protein translocation > nucleus > nucleocytoplasmic transport > nuclear pore complex (NPC) > central subcomplex

Genes assigned to this bin (1):
- ATR0559G037
